Carnitine biosynthesis in Bos indicus x Bos taurus

Class: Amine and polyamine biosynthesis. Proteins placed by automatic annotation (unreviewed entries).

Member: gamma-butyrobetaine dioxygenase (EC 1.14.11.1). Genes: BBOX1 (A0A4W2FNG7)
  4-(trimethylamino)butanoate + 2-oxoglutarate + O2 = carnitine + succinate + CO2 [RHEA:24028]
